# Lipid metabolism > phytosterol metabolism > phytosterol C4-demethylation complex

Organism: Arabidopsis thaliana
Source: MapMan bin assignment (MapMan store resource 532)

Lipid metabolism > phytosterol metabolism > phytosterol C4-demethylation complex > methylsterol monooxygenase component SMO1 (3):
AT4G22755, SMO1-1, SMO1-2

Lipid metabolism > phytosterol metabolism > phytosterol C4-demethylation complex > methylsterol monooxygenase component SMO2 (2):
SMO2-1 SMO2-2

Lipid metabolism > phytosterol metabolism > phytosterol C4-demethylation complex > 3-beta hydroxysteroid dehydrogenase component CSD (3):
- 3BETAHSD/D1 (3beta-hydroxysteroid-dehydrogenase/decarboxylase isoform 1)
- AT2G43420 (3-beta hydroxysteroid dehydrogenase/isomerase family protein)
- 3BETAHSD/D2 (3beta-hydroxysteroid-dehydrogenase/decarboxylase isoform 2)

Lipid metabolism > phytosterol metabolism > phytosterol C4-demethylation complex > sterone ketoreductase component SKR (4):
- AT3G03980 (NAD(P)-binding Rossmann-fold superfamily protein)
- AT5G18210 (NAD(P)-binding Rossmann-fold superfamily protein)
- AT4G13180 (NAD(P)-binding Rossmann-fold superfamily protein)
- AT3G04000 (NAD(P)-binding Rossmann-fold superfamily protein)

Lipid metabolism > phytosterol metabolism > phytosterol C4-demethylation complex > scaffold protein component ERG28 (1):
ERG28

Identifier: 5.5.2
Parent bin: Lipid metabolism > phytosterol metabolism
Child terms with annotated genes: Lipid metabolism > phytosterol metabolism > phytosterol C4-demethylation complex > methylsterol monooxygenase component SMO1 (3); Lipid metabolism > phytosterol metabolism > phytosterol C4-demethylation complex > methylsterol monooxygenase component SMO2 (2); Lipid metabolism > phytosterol metabolism > phytosterol C4-demethylation complex > 3-beta hydroxysteroid dehydrogenase component CSD (3); Lipid metabolism > phytosterol metabolism > phytosterol C4-demethylation complex > sterone ketoreductase component SKR (4); Lipid metabolism > phytosterol metabolism > phytosterol C4-demethylation complex > scaffold protein component ERG28 (1)
